Organism: Rhodnius prolixus. Proteins placed by automatic annotation (unreviewed entries).

Sub-pathway: L-glutamate from 2-oxoglutarate and L-glutamine (NAD(+) route)
Step 1 of 1: glutamate synthase (NADH) (EC 1.4.1.14). Genes: RPRC012677 (T1I8Q5)
  2 L-glutamate + NAD(+) = L-glutamine + 2-oxoglutarate + NADH + H(+) [RHEA:13753]

Pathway: L-glutamate biosynthesis via GLT pathway (amino-acid biosynthesis) in Rhodnius prolixus.
